# Chloroalkane and chloroalkene degradation - Candidatus Electrothrix laxa
KEGG pathway elax00625
Organism: Candidatus Electrothrix laxa (Prokaryotes > Bacteria > Thermodesulfobacteriota > Electrothrix)
The steps and any description are KEGG's general ones. This genome's genes are matched to them by orthology.
Only part of this genome's gene assignments is listed here.
Class: Metabolism > Xenobiotics biodegradation and metabolism

Reactions
* Acetylene => Ethylene. Acetylene + Reduced ferredoxin + 2 H+ + ATP + H2O <=> Ethylene + Oxidized ferredoxin + ADP + Orthophosphate (R05496, EC 1.18.6.1). Catalysed by nitrogenase iron protein NifH: nifH (KKHLCK_08825).
